# Nucleotide excision repair - Aquifex aeolicus
KEGG pathway aae03420
Organism: Aquifex aeolicus (Prokaryotes > Bacteria > Aquificota > Aquifex)
The steps and any description are KEGG's general ones. This genome's genes are matched to them by orthology.
Class: Genetic Information Processing > Replication and repair

[Genes]
  uvrA (aq_686): repair excision nuclease subunit A [K03701]
  uvrB (aq_1856): repair excision nuclease subunit B [K03702]
  uvrC (aq_2126): repair excision nuclease subunit C [K03703]
  rep (aq_793): ATP-dependent DNA helicase REP [K03657; EC 5.6.2.4]
  ligA (aq_633): DNA ligase (NAD dependent) [K01972; EC 6.5.1.2]
